Organism: Drosophila grimshawi. Proteins placed by automatic annotation (unreviewed entries).

Member: tRNA carboxymethyluridine synthase (EC 2.3.1.311). Genes: Dgri\GH10129 (Dgri_GH10129, B4JCL5)
  uridine(34) in tRNA + acetyl-CoA + S-adenosyl-L-methionine + H2O = 5-(carboxymethyl)uridine(34) in tRNA + 5'-deoxyadenosine + L-methionine + CoA + 2 H(+) [RHEA:61020]
Other members. Genes: Dgri\GH15002 (Dgri_GH15002, B4J0I6), Dgri\GH21263 (Dgri_GH21263, B4J7S5), Dgri\GH18263 (Dgri_GH18263, B4JFH7), Dgri\GH18551 (Dgri_GH18551, B4JI64), Dgri\GH22667 (Dgri_GH22667, B4JVI4)

Pathway: 5-methoxycarbonylmethyl-2-thiouridine-tRNA biosynthesis (trna modification) in Drosophila grimshawi.
